Organism: Culex quinquefasciatus. Proteins placed by automatic annotation (unreviewed entries).

Member: protein xylosyltransferase (EC 2.4.2.26). Genes: 6054045 (B0XK52)
  L-seryl-[protein] + UDP-alpha-D-xylose = 3-O-(beta-D-xylosyl)-L-seryl-[protein] + UDP + H(+) [RHEA:50192]
Other members. Genes: 6040591 (B0WMN5)

Pathway: heparan sulfate biosynthesis (glycan metabolism) in Culex quinquefasciatus.
